A KEGG organism pathway
Organism: Methanosarcina mangrovi (Prokaryotes > Archaea > Methanobacteriota > Methanosarcina)
Projected from a reference pathway through KEGG orthologs, so not all of it need apply to this organism.
Only part of this genome's gene assignments is listed here.

Interactions and regulation (reference wiring, genes placed by orthology):
* Key: -> activation, -| inhibition, => induced expression, =| repressed expression, --- binding, -+- dissociation, ..> indirect effect, -/- lost interaction, ... state change.
* Orthophosphate is linked to pstC (relation type not given)

Genes:
* pstC (ACSAZL_16340): phosphate transport system permease protein [K02037]
* pstC (ACSAZL_20565): phosphate transport system permease protein [K02037]

The pathway described above: ABC transporters - Methanosarcina mangrovi
KEGG pathway mmaj02010
Class: Environmental Information Processing > Membrane transport

The ATP-binding cassette (ABC) transporters form one of the largest known protein families, and are widespread in bacteria, archaea, and eukaryotes. They couple ATP hydrolysis to active transport of a wide variety of substrates such as ions, sugars, lipids, sterols, peptides, proteins, and drugs. The structure of a prokaryotic ABC transporter usually consists of three components; typically two integral membrane proteins each having six transmembrane segments, two peripheral proteins that bind and hydrolyze ATP, and a periplasmic (or lipoprotein) substrate-binding protein. Many of the genes for the three components form operons as in fact observed in many bacterial and archaeal genomes. On the other hand, in a typical eukaryotic ABC transporter, the membrane spanning protein and the ATP-binding protein are fused, forming a multi-domain protein with the membrane-spanning domain (MSD) and the nucleotide-binding domain (NBD).
